MapMan bin: RNA processing > RNA 3'-end processing
Species: Fragaria vesca
Database: MapMan bin assignment (PLAZA 5.0)
Identifier: 16.3
Parent bin: RNA processing
Child terms with annotated genes: RNA processing > RNA 3'-end processing > mRNA polyadenylation (40); RNA processing > RNA 3'-end processing > snRNA maturation (6)

RNA processing > RNA 3'-end processing > mRNA polyadenylation (40):
- FvH4_1g01180
- FvH4_1g08030
- FvH4_1g20430
- FvH4_1g20440
- FvH4_1g20911
- FvH4_1g24260
- FvH4_2g06580
- FvH4_2g06600
- FvH4_2g09631
- FvH4_2g12680
- FvH4_2g35240
- FvH4_3g02510
- FvH4_3g09980
- FvH4_3g29340
- FvH4_4g07000
- FvH4_4g25160
- FvH4_4g25170
- FvH4_4g33520
- FvH4_5g12080
- FvH4_5g13570
- FvH4_5g16820
- FvH4_5g17750
- FvH4_5g19330
- FvH4_5g25490
- FvH4_5g25550
- FvH4_5g27050
- FvH4_5g28770
- FvH4_5g33710
- FvH4_6g11410
- FvH4_6g17910
- FvH4_6g32471
- FvH4_6g32480
- FvH4_6g34990
- FvH4_6g49260
- FvH4_7g02880
- FvH4_7g04310
- FvH4_7g26520
- FvH4_7g28210
- FvH4_7g29390
- FvH4_7g29660

RNA processing > RNA 3'-end processing > snRNA maturation (6):
FvH4_3g28960, FvH4_4g05080, FvH4_4g07000, FvH4_5g28770, FvH4_6g10600, FvH4_7g02620
